Organism: Microcella putealis. Proteins placed by automatic annotation (unreviewed entries).

Sub-pathway: L-threonine from L-aspartate
Step 1 of 5: aspartate kinase (EC 2.7.2.4). Genes: EV141_2056 (A0A4Q7LLM4)
  L-aspartate + ATP = 4-phospho-L-aspartate + ADP [RHEA:23776]
Step 2 of 5: aspartate-semialdehyde dehydrogenase (EC 1.2.1.11). Genes: asd (EV141_2055, A0A4Q7LLH7)
  L-aspartate 4-semialdehyde + phosphate + NADP(+) = 4-phospho-L-aspartate + NADPH + H(+) [RHEA:24284]
Step 3 of 5: homoserine dehydrogenase (EC 1.1.1.3). Genes: EV141_0398 (A0A4Q7LWW3)
  L-homoserine + NAD(+) = L-aspartate 4-semialdehyde + NADH + H(+) [RHEA:15757]
  L-homoserine + NADP(+) = L-aspartate 4-semialdehyde + NADPH + H(+) [RHEA:15761]
Step 4 of 5: homoserine kinase (EC 2.7.1.39). Genes: thrB (EV141_0396, A0A4Q7LYZ0)
  L-homoserine + ATP = O-phospho-L-homoserine + ADP + H(+) [RHEA:13985]
Step 5 of 5: threonine synthase (EC 4.2.3.1). Genes: EV141_0397 (A0A4V2EXE2)
  O-phospho-L-homoserine + H2O = L-threonine + phosphate [RHEA:10840]

Pathway: L-threonine biosynthesis (amino-acid biosynthesis) in Microcella putealis.
